CMP phosphorylation

Organism: Musa acuminata
Source: BananaCyc enzyme list, placed on PMN pathways by enzyme name (computationally predicted pathway/genome database)

Identifier: PWY-7205
Pathway class: Pyrimidine Nucleotide Salvage
Part of: superpathway of pyrimidine ribonucleosides salvage
Linked pathways: CMP -> pyrimidine ribonucleosides salvage I
Evidence in the reference record: experimental

Steps:
1. ATP + CMP <=> ADP + CDP (EC 2.7.4.14, 2.7.4.25; RXN-11832)
   enzyme: CMP kinase, encoded by MA10_G07630, MA03_G28550, MA04_G11610, MA04_G12240, MA04_G18630
2. ATP + CDP => ADP + CTP (EC 2.7.4.6; CDPKIN-RXN)
   no enzyme is linked to this step in the database

Genes (5): MA10_G07630, MA03_G28550, MA04_G11610, MA04_G12240, MA04_G18630
